FMN biosynthesis in Sphingobacterium phlebotomi

Class: Cofactor biosynthesis. Proteins placed by automatic annotation (unreviewed entries).

Sub-pathway: FMN from riboflavin (ATP route)
Step 1 of 1: riboflavin kinase (EC 2.7.1.26); FAD synthase (EC 2.7.7.2). Genes: FXV77_17155 (A0A5D4H265)
  riboflavin + ATP = FMN + ADP + H(+) [RHEA:14357]
  FMN + ATP + H(+) = FAD + diphosphate [RHEA:17237]
